MapMan bin: RNA biosynthesis > transcriptional regulation > transcription factor (TIFY)
Species: Vaccinium macrocarpon
Database: MapMan bin assignment (PLAZA 5.0)
Identifier: 15.5.43
Parent bin: RNA biosynthesis > transcriptional regulation

Genes assigned to this bin (7):
vmacro00391, vmacro03333, vmacro06350, vmacro10688, vmacro11124, vmacro15051, vmacro17112
